Chromatin organisation > post-translational histone modification > histone methylation > lysine methylation > COMPASS histone trimethylation complex > component RBL
Manihot esculenta, MapMan bin assignment (MapMan store resource 540)

Identifier: 12.3.1.1.1.2
Parent bin: Chromatin organisation > post-translational histone modification > histone methylation > lysine methylation > COMPASS histone trimethylation complex

Genes assigned to this bin (2):
- LOC110629962 (protein RBL)
- manes.s080500
